Organism: Capsicum annuum
Source: MapMan bin assignment (PLAZA 5.0)

Genes assigned to this bin (2):
- CAN.G129.28
- CAN.G484.35

MapMan bin: Protein homeostasis > ubiquitin-proteasome system > ubiquitin-fold protein deconjugation > SUMO deconjugation > protease (ELS)
Identifier: 19.2.3.2.1
Parent bin: Protein homeostasis > ubiquitin-proteasome system > ubiquitin-fold protein deconjugation > SUMO deconjugation
